MapMan bin: Phytohormone action > jasmonic acid > biosynthesis > allene oxidase cyclase (AOC)
Species: Zea mays
Database: MapMan bin assignment (MapMan store resource 537)
Identifier: 11.7.1.4
Parent bin: Phytohormone action > jasmonic acid > biosynthesis

Genes assigned to this bin (2):
- aoc1 (allene-oxide cyclase1)
- aoc2 (allene-oxide cyclase2)
